A KEGG organism pathway
Organism: Geobacter metallireducens (Prokaryotes > Bacteria > Thermodesulfobacteriota > Geobacter)
Genes are placed on KEGG's reference pathway by orthology. The organism may not use every step.

Reaction sequence 1 (genes listed for only part of it):
(1) GTP => 2,5-Diamino-6-(5-phospho-D-ribosylamino)pyrimidin-4(3H)-one. GTP + 4 H2O <=> Formate + 2,5-Diamino-6-(5-phospho-D-ribosylamino)pyrimidin-4(3H)-one + 2 Orthophosphate (R00425, EC 3.5.4.25). Catalysed by 3,4-dihydroxy 2-butanone 4-phosphate synthase / GTP cyclohydrolase II: ribA (Gmet_1626).
(2) 2,5-Diamino-6-(5-phospho-D-ribosylamino)pyrimidin-4(3H)-one => 5-Amino-6-(5'-phosphoribosylamino)uracil. 2,5-Diamino-6-(5-phospho-D-ribosylamino)pyrimidin-4(3H)-one + H2O <=> 5-Amino-6-(5'-phosphoribosylamino)uracil + Ammonia (R03459, EC 3.5.4.26). Catalysed by diaminohydroxyphosphoribosylaminopyrimidine deaminase / 5-amino-6-(5-phosphoribosylamino)uracil reductase: ribD (Gmet_1624).
(3) 5-Amino-6-(5'-phosphoribosylamino)uracil => 5-Amino-6-(5'-phospho-D-ribitylamino)uracil. 5-Amino-6-(5'-phospho-D-ribitylamino)uracil + NADP+ <=> 5-Amino-6-(5'-phosphoribosylamino)uracil + NADPH + H+ (R03458, EC 1.1.1.193). Catalysed by diaminohydroxyphosphoribosylaminopyrimidine deaminase / 5-amino-6-(5-phosphoribosylamino)uracil reductase: ribD.
(4) 5-Amino-6-(5'-phospho-D-ribitylamino)uracil => 5-Amino-6-(1-D-ribitylamino)uracil. Reaction R07280. No gene is listed for this step.
(5) New starting compound: D-Ribulose 5-phosphate => L-3,4-Dihydroxybutan-2-one 4-phosphate. D-Ribulose 5-phosphate <=> L-3,4-Dihydroxybutan-2-one 4-phosphate + Formate (R07281, EC 4.1.99.12). Catalysed by 3,4-dihydroxy 2-butanone 4-phosphate synthase / GTP cyclohydrolase II: ribA.
(6) 5-Amino-6-(1-D-ribitylamino)uracil + L-3,4-Dihydroxybutan-2-one 4-phosphate => 6,7-Dimethyl-8-(D-ribityl)lumazine. 5-Amino-6-(1-D-ribitylamino)uracil + L-3,4-Dihydroxybutan-2-one 4-phosphate <=> 6,7-Dimethyl-8-(D-ribityl)lumazine + 2 H2O + Orthophosphate (R04457, EC 2.5.1.78). Catalysed by 6,7-dimethyl-8-ribityllumazine synthase: ribH (Gmet_1627).
(7) 6,7-Dimethyl-8-(D-ribityl)lumazine => Riboflavin. 2 6,7-Dimethyl-8-(D-ribityl)lumazine <=> Riboflavin + 5-Amino-6-(1-D-ribitylamino)uracil (R00066, EC 2.5.1.9). Catalysed by riboflavin synthase: ribE (Gmet_1625).
(8) Riboflavin => FMN. ATP + Riboflavin <=> ADP + FMN (R00549, EC 2.7.1.26). Catalysed by riboflavin kinase / FMN adenylyltransferase: ribF (Gmet_1388).
(9) FMN => FAD. ATP + FMN <=> Diphosphate + FAD (R00161, EC 2.7.7.2). Catalysed by riboflavin kinase / FMN adenylyltransferase: ribF.

Further reactions:
* Dimethylallyl phosphate + Reduced FMN => Prenylated FMNH2. Dimethylallyl phosphate + Reduced FMN <=> Prenylated FMNH2 + Orthophosphate (R11225, EC 2.5.1.129). Catalysed by flavin prenyltransferase: Gmet_2105, Gmet_3392.
* Dimethylallyl diphosphate => Dimethylallyl phosphate. Dimethylallyl diphosphate + H2O <=> Dimethylallyl phosphate + Orthophosphate (R12896, EC 3.6.1.-). Catalysed by ADP-ribose diphosphatase: nudF (Gmet_0048).

Name of this pathway: Riboflavin metabolism - Geobacter metallireducens
KEGG pathway gme00740
Class: Metabolism > Metabolism of cofactors and vitamins
